Alternate Carbon Metabolism in Streptomyces albus subsp albus NRRL B 1811
Subsystem of EMBL GEMs Streptomyces albus subsp albus NRRL B 1811, a genome-scale metabolic model of Streptomyces albus subsp albus NRRL B 1811. It holds 103 reactions and 119 genes.
The model file names no subsystems; reactions are grouped by the subsystem or pathway that their identifiers have in BiGG, VMH, KEGG or MetaCyc, so a group may be only a fragment of its pathway.

- H2O + 2-Hydroxyhepta-2-4-dienedioate => 2,4-Dihydroxyhept-2-enedioate in the cytosol. 2hh24dd hydratase, encoded by WP_016469699.1 or WP_031176426.1.
- 2,4-Dihydroxyhept-2-enedioate => Pyruvate + Succinic semialdehyde in the cytosol. 2,4-dihydroxyhept-2-ene-1,7-dioic acid aldolase (EC 4.1.2.52), no gene assigned.
- Methylisocitrate <=> Pyruvate + Succinate in the cytosol. Methylisocitrate lyase (EC 4.1.3.30), encoded by WP_031175838.1.
- 3-hydroxycinnamic acid + H+ + Nicotinamide adenine dinucleotide - reduced + O2 => 2,3-dihydroxicinnamic acid + H2O + Nicotinamide adenine dinucleotide in the cytosol. 3-hydroxycinnamate hydroxylase (EC 1.14.13.127), encoded by NR995_RS29935.
- 2,3-dihydroxicinnamic acid + O2 => H+ + 2-hydroxy-6-ketononatrienedioate in the cytosol. 2,3-dihydroxycinnamate 1,2-dioxygenase (EC 1.13.11.16), no gene assigned.
- H2O + 2-hydroxy-6-ketononatrienedioate => Fumarate + H+ + 2-Oxopent-4-enoate in the cytosol. 2-hydroxy-6-ketononotrienedioate hydrolase (EC 3.7.1.14), encoded by WP_031176298.1.
- H2O + 2-Oxopent-4-enoate => 4-Hydroxy-2-oxopentanoate in the cytosol. 2-oxopent-4-enoate hydratase (EC 4.2.1.80), encoded by NR995_RS30620 or WP_016469699.1 or NR995_RS30635.
- 4-Hydroxy-2-oxopentanoate => Acetaldehyde + Pyruvate in the cytosol. 4-hydroxy-2-oxopentanoate aldolase (EC 4.1.3.39), encoded by dmpG or WP_016469701.1.
- Acetaldehyde + H2O + Nicotinamide adenine dinucleotide => Acetate + 2 H+ + Nicotinamide adenine dinucleotide - reduced in the cytosol. Aldehyde dehydrogenase (acetaldehyde, NAD) (EC 1.2.1.5), encoded by exaC or WP_016468752.1 or NR995_RS14025 or WP_031174670.1 or WP_031176116.1.
- Acetaldehyde + H2O + Nicotinamide adenine dinucleotide phosphate => Acetate + 2 H+ + Nicotinamide adenine dinucleotide phosphate - reduced in the cytosol. Aldehyde dehydrogenase (acetaldehyde, NADP) (EC 1.2.1.5), encoded by exaC.
- 3-(3-hydroxy-phenyl)propionate + H+ + Nicotinamide adenine dinucleotide - reduced + O2 => 3-(2,3-Dihydroxyphenyl)propanoate + H2O + Nicotinamide adenine dinucleotide in the cytosol. 3-(3-hydroxy-phenyl)propionate hydroxylase (EC 1.14.13.127), encoded by NR995_RS29935.
- 3-(2,3-Dihydroxyphenyl)propanoate + O2 => H+ + 2-Hydroxy-6-oxonona-2,4-diene-1,9-dioate in the cytosol. 2,3-dihydroxypheylpropionate 1,2-dioxygenase (EC 1.13.11.16), no gene assigned.
- H2O + 2-Hydroxy-6-oxonona-2,4-diene-1,9-dioate => H+ + 2-Oxopent-4-enoate + Succinate in the cytosol. 2-hydroxy-6-ketonona-2,4-dienedioic acid hydrolase (EC 3.7.1.14), encoded by WP_031176298.1.
- 5-Dehydro-D-gluconate + H+ + Nicotinamide adenine dinucleotide phosphate - reduced <=> D-Gluconate + Nicotinamide adenine dinucleotide phosphate in the cytosol. 5-dehydro-D-gluconate reductase (EC 1.1.1.69), encoded by NR995_RS32350.
- ATP + D-Gluconate => 6-Phospho-D-gluconate + ADP + H+ in the cytosol. Gluconokinase (EC 2.7.1.12), encoded by WP_033228268.1.
- Arbutin 6-phosphate + H2O => D-Glucose 6-phosphate + Hydroquinone in the cytosol. Arbutin 6-phosphate glucohydrolase (EC 3.2.1.86), encoded by NR995_RS01655 or WP_031176570.1.
- D-Glucose 1-phosphate <=> D-Glucose 6-phosphate in the cytosol. Phosphoglucomutase (EC 5.4.2.5), encoded by NR995_RS09920 or NR995_RS01945.
- D-Glucose 6-phosphate + UDPglucose => H+ + Alpha,alpha'-Trehalose 6-phosphate + UDP in the cytosol. Alpha,alpha-trehalose-phosphate synthase (UDP-forming) (EC 2.4.1.15), encoded by NR995_RS17660.
- H2O + Alpha,alpha'-Trehalose 6-phosphate => Phosphate + Trehalose in the cytosol. Trehalose-phosphatase (EC 3.1.3.12), encoded by WP_016472372.1 and NR995_RS26535.
- Trehalose <=> Maltose in the cytosol. Maltose trehalose isomerase (EC 5.4.99.16), encoded by WP_031175282.1.
- Maltose + Maltotriose => D-Glucose + Maltotetraose in the cytosol. Amylomaltase (maltotriose) (EC 2.4.1.25), encoded by WP_031176637.1.
- D-Glucose <=> D-Fructose in the cytosol. Xylose isomerase (EC 5.3.1.5), encoded by WP_031176160.1.
- ATP + D-Fructose => ADP + D-Fructose 6-phosphate + H+ in the cytosol. Hexokinase (D-fructose:ATP) (EC 2.7.1.4), encoded by NR995_RS06280.
- D-Mannose 6-phosphate <=> D-Fructose 6-phosphate in the cytosol. Mannose-6-phosphate isomerase (EC 5.3.1.8), encoded by NR995_RS03660 or manA or WP_031175479.1 or WP_033229551.1.
- Maltose + Maltotetraose => D-Glucose + Maltopentaose in the cytosol. Amylomaltase (maltotetraose) (EC 2.4.1.25), encoded by WP_031176637.1.
- Maltose + Maltopentaose => D-Glucose + Maltohexaose in the cytosol. Amylomaltase (maltopentaose) (EC 2.4.1.25), encoded by WP_031176637.1.
- Maltose + Maltohexaose => D-Glucose + Maltoheptaose in the cytosol. Amylomaltase (maltohexaose) (EC 2.4.1.25), encoded by WP_031176637.1.
- Maltopentaose => Maltotriosyltrehalose in the cytosol. Maltooligosyltrehalose synthase (maltopentaose), no gene assigned.
- H2O + Maltotriosyltrehalose => Maltotriose + Trehalose in the cytosol. Maltooligosyltrehalose trehalohydrolase (maltotriosyltrehalose), no gene assigned.
- N-acetylmuramate 6-phosphate + H2O => N-Acetyl-D-glucosamine 6-phosphate + D-Lactate in the cytosol. N-acetylmuramate 6-phosphate hydrolase (EC 4.2.1.126), encoded by WP_031175647.1.
- N-Acetyl-D-glucosamine 6-phosphate + H2O => Acetate + D-Glucosamine 6-phosphate in the cytosol. N-acetylglucosamine-6-phosphate deacetylase (EC 3.5.1.25), encoded by nagA or NR995_RS12425 or WP_031175523.1.
- D-Glucosamine 6-phosphate + H2O => D-Fructose 6-phosphate + Ammonium in the cytosol. Glucosamine-6-phosphate deaminase (EC 3.5.99.6), encoded by WP_030406012.1.
- N-Acetyl-D-mannosamine 6-phosphate <=> N-Acetyl-D-glucosamine 6-phosphate in the cytosol. N-acetylmannosamine 6-phosphate epimerase (EC 5.1.3.9), encoded by NR995_RS01730.
- N-Acetylneuraminate => N-Acetyl-D-mannosamine + Pyruvate in the cytosol. N-Acetylneuraminate lyase (EC 4.1.3.3), no gene assigned.
- N-Acetyl-D-mannosamine + ATP => N-Acetyl-D-mannosamine 6-phosphate + ADP + H+ in the cytosol. N-acetyl-D-mannosamine kinase (EC 2.7.1.60), no gene assigned.
- D-Glyceraldehyde + H+ + Nicotinamide adenine dinucleotide - reduced <=> Glycerol + Nicotinamide adenine dinucleotide in the cytosol. Alcohol dehydrogenase (glycerol) (EC 1.1.1.72), encoded by NR995_RS22835 or NR995_RS18255.
- ATP + Glycerol => ADP + Glycerol 3-phosphate + H+ in the cytosol. Glycerol kinase (EC 2.7.1.30), encoded by glpK or WP_016471058.1 or WP_031031651.1.
- Glycerol 3-phosphate + H2O => Glycerol + Phosphate in the cytosol. Glycerol-3-phosphatase (EC 3.1.3.21), encoded by NR995_RS27625.
- H2O + Nicotinamide adenine dinucleotide + Phenylacetaldehyde <=> 2 H+ + Nicotinamide adenine dinucleotide - reduced + Phenylacetic acid in the cytosol. Aldehyde dehydrogenase (phenylacetaldehyde, NAD) (EC 1.2.1.5), encoded by NR995_RS27380.
- ATP + Coenzyme A + Phenylacetic acid => AMP + Phenylacetyl-CoA + Diphosphate in the cytosol. Phenylacetate-CoA ligase (EC 6.2.1.30), encoded by paaK.
- H+ + Nicotinamide adenine dinucleotide phosphate - reduced + O2 + Phenylacetyl-CoA => H2O + Nicotinamide adenine dinucleotide phosphate + Ring 1,2-epoxyphenylacetyl-CoA in the cytosol. Ring 1,2-phenylacetyl-CoA epoxidase (NADPH), encoded by paaB and WP_016472019.1 and NR995_RS15840 and paaA and WP_078565945.1.
- Ring 1,2-epoxyphenylacetyl-CoA <=> 2-oxepin-2(3H)-ylideneacetyl-CoA in the cytosol. Ring 1,2-epoxyphenylacetyl-CoA isomerase (oxepin-CoA forming), encoded by chcB.
- 2-oxepin-2(3H)-ylideneacetyl-CoA + 2 H2O + Nicotinamide adenine dinucleotide phosphate => 3-oxo-5,6-dehydrosuberyl-CoA + 2 H+ + Nicotinamide adenine dinucleotide phosphate - reduced in the cytosol. Oxepin-CoA hydrolase/ 3-oxo-5,6-dehydrosuberyl-CoA semialdehyde dehydrogenase (NADP+), no gene assigned.
- 3-oxo-5,6-dehydrosuberyl-CoA + Coenzyme A => 2,3-dehydroadipyl-CoA + Acetyl-CoA in the cytosol. 3-oxo-5,6-dehydrosuberyl-CoA thiolase (EC 2.3.1.223), encoded by (chcB and NR995_RS06645) or (chcB and NR995_RS04145).
- 2,3-dehydroadipyl-CoA + H2O <=> (3S)-3-Hydroxyadipyl-CoA in the cytosol. 2,3-dehydroadipyl-CoA hydratase (EC 4.2.1.17), encoded by WP_030405763.1 or WP_030406894.1.
- (3S)-3-Hydroxyadipyl-CoA + Nicotinamide adenine dinucleotide <=> H+ + Nicotinamide adenine dinucleotide - reduced + 3-Oxoadipyl-CoA in the cytosol. 3-hydroxyadipyl-CoA dehydrogenase (NAD+) (EC 1.1.1.35), encoded by WP_031176276.1.
- H2O + Nicotinamide adenine dinucleotide phosphate + Propanal => 2 H+ + Nicotinamide adenine dinucleotide phosphate - reduced + Propionate (n-C3:0) in the cytosol. Aldehyde dehydrogenase (propanal, NADP), encoded by exaC.
- ATP + Coenzyme A + Propionate (n-C3:0) => ADP + Phosphate + Propanoyl-CoA in the cytosol. Acetate-CoA ligase (ADP-forming) (EC 6.2.1.13), encoded by WP_031174837.1.
- H2O + Oxaloacetate + Propanoyl-CoA => 2-Methylcitrate + Coenzyme A + H+ in the cytosol. 2-methylcitrate synthase (EC 2.3.3.5), no gene assigned.
- Phosphate + Propanoyl-CoA => Coenzyme A + Propanoyl phosphate in the cytosol. Phosphate acetyltransferase (EC 2.3.1.8), no gene assigned.
- ADP + Propanoyl phosphate <=> ATP + Propionate (n-C3:0) in the cytosol. Propionate kinase (EC 2.7.2.15), encoded by NR995_RS09345.
- Butanal + H2O + Nicotinamide adenine dinucleotide => Butyrate (n-C4:0) + 2 H+ + Nicotinamide adenine dinucleotide - reduced in the cytosol. Aldehyde dehydrogenase (butanal, NAD), encoded by NR995_RS14025 or WP_031176116.1.
- Allantoate + 2 H+ + 2 H2O => CO2 + 2 Ammonium + (-)-Ureidoglycolate in the cytosol. Allantoate amidohydrolase (EC 3.5.3.9), encoded by NR995_RS19505.
- D Arabinose <=> D-Ribulose in the cytosol. L-fucose isomerase (EC 5.3.1.3), no gene assigned.
- L-Arginine + H2O => L-Citrulline + Ammonium in the cytosol. Arginine deiminase (EC 3.5.3.6), encoded by WP_016468686.1 or NR995_RS06980.
- L-ascorbate-6-phosphate + H2O => 3-keto-L-gulonate-6-phosphate + H+ in the cytosol. L-ascorbate 6-phosphate lactonase (EC 3.1.1.-), encoded by NR995_RS05645.
- 3-keto-L-gulonate-6-phosphate + H+ => CO2 + L-Xylulose 5-phosphate in the cytosol. 3-keto-L-gulonate 6-phosphate decarboxylase (EC 4.1.1.85), no gene assigned.
- L-Xylulose 5-phosphate => L-Ribulose 5-phosphate in the cytosol. L-xylulose 5-phosphate 3-epimerase (EC 5.1.3.22), encoded by NR995_RS05500.
- L-Ribulose 5-phosphate <=> D-Xylulose 5-phosphate in the cytosol. L-ribulose-phosphate 4-epimerase (EC 5.1.3.4), encoded by NR995_RS10405.
- H2O + 6pgg c => D-Glucose 6-phosphate + D-Glucose in the cytosol. 6-phospho-beta-glucosidase, encoded by WP_031176570.1.
- H2O + Cyclic diguanosine monophosphate => H+ + 5-Phosphoguanylyl(3->5)guanosine in the cytosol. 3,5-cyclic-nucleotide phosphodiesterase, encoded by NR995_RS20805 or WP_016469655.1 or NR995_RS08050 or WP_016470922.1 or WP_041968973.1 or WP_041969004.1.
- Cytidine + H2O => Cytosine + D-Ribose in the cytosol. Cytidine hydrolase (EC 3.2.2.8), encoded by uriH.
- ATP + D-Ribose => ADP + H+ + Alpha-D-Ribose 5-phosphate in the cytosol. Ribokinase (EC 2.7.1.15), encoded by rbsK or WP_031175156.1 or NR995_RS04000.
- Alpha-D-Ribose 1-phosphate <=> Alpha-D-Ribose 5-phosphate in the cytosol. Phosphopentomutase (EC 5.4.2, 5.4.2.2, 5.4.2.7), encoded by WP_031174815.1.
- 2-Dehydro-3-deoxy-D-gluconate + ATP => 2-Dehydro-3-deoxy-D-gluconate 6-phosphate + ADP + H+ in the cytosol. 2-dehydro-3-deoxygluconokinase (EC 2.7.1.45), encoded by NR995_RS06010.
- Dihydroxyacetone + Phosphoenolpyruvate => Dihydroxyacetone phosphate + Pyruvate in the cytosol. Dihydroxyacetone phosphotransferase (EC 2.7.1.121), encoded by WP_016467350.1 and dhaM and NR995_RS07695 and WP_031174836.1 and dhaL.
- D-Tagatose 1,6-biphosphate <=> Dihydroxyacetone phosphate + Glyceraldehyde 3-phosphate in the cytosol. Tagatose-bisphosphate aldolase (EC 4.1.2.40), no gene assigned.
- ATP + Deoxyribose => 2-Deoxy-D-ribose 5-phosphate + ADP + H+ in the cytosol. Deoxyribokinase (EC 2.7.1.15), encoded by rbsK.
- 2-Deoxy-D-ribose 5-phosphate => Acetaldehyde + Glyceraldehyde 3-phosphate in the cytosol. Deoxyribose-phosphate aldolase (EC 4.1.2.4), encoded by deoC.
- D-tartrate => H2O + Oxaloacetate in the cytosol. D(-)-tartrate dehydratase (EC 4.2.1.81), encoded by WP_078565737.1.
- H2O + Sucrose 6-phosphate => D-Fructose + D-Glucose 6-phosphate in the cytosol. Beta-fructofuranosidase (EC 3.2.1.26), no gene assigned.
- Formyl-CoA + Oxalate <=> Formate + Oxalyl-CoA in the cytosol. Formyl-CoA Transferase (EC 2.8.3.16), encoded by WP_078565892.1.
- ATP + D-Fructose 1-phosphate => ADP + D-Fructose 1,6-bisphosphate + H+ in the cytosol. Fructose-1-phosphate kinase (EC 2.7.1.56), encoded by WP_030407929.1.
- L-Galactonate + Nicotinamide adenine dinucleotide => H+ + Nicotinamide adenine dinucleotide - reduced + D-Tagaturonate in the cytosol. L-galactonate oxidoreductase (EC 1.1.1.), encoded by WP_016471148.1.
- D-Galacturonate <=> D-Tagaturonate in the cytosol. Glucuronate isomerase (D-galacturonate) (EC 5.3.1.12), no gene assigned.
- Galactitol 1-phosphate + Nicotinamide adenine dinucleotide <=> H+ + Nicotinamide adenine dinucleotide - reduced + D-Tagatose 6-phosphate in the cytosol. Galactitol-1-phosphate dehydrogenase (EC 1.1.1.251, 1.1.1.), encoded by WP_016471148.1.
- ATP + D-Tagatose 6-phosphate => ADP + H+ + D-Tagatose 1,6-biphosphate in the cytosol. Phosphofructokinase (EC 2.7.1.56), encoded by WP_030407929.1.
- Hydroxypyruvate <=> 2-Hydroxy-3-oxopropanoate in the cytosol. Hydroxypyruvate isomerase (EC 5.3.1.22), encoded by NR995_RS06150.
- 2-Hydroxy-3-oxopropanoate + H+ + Nicotinamide adenine dinucleotide - reduced <=> (R)-Glycerate + Nicotinamide adenine dinucleotide in the cytosol. Tartronate semialdehyde reductase (EC 1.1.1.60), encoded by WP_016470585.1.
- H+ + Hydroxypyruvate + Nicotinamide adenine dinucleotide - reduced => (R)-Glycerate + Nicotinamide adenine dinucleotide in the cytosol. Hydroxypyruvate reductase (NADH) (EC 1.1.1.81), encoded by WP_016469317.1 or NR995_RS03870.
- H+ + Hydroxypyruvate + Nicotinamide adenine dinucleotide phosphate - reduced => (R)-Glycerate + Nicotinamide adenine dinucleotide phosphate in the cytosol. Hydroxypyruvate reductase (NADPH) (EC 1.1.1.81), encoded by NR995_RS03870.
- Myo-Inositol + Nicotinamide adenine dinucleotide phosphate <=> H+ + Nicotinamide adenine dinucleotide phosphate - reduced + 2-Inosose in the cytosol. Ketoinositol reductase, encoded by WP_031176506.1.
- H2O + Lactose => D-Galactose + D-Glucose in the cytosol. B-galactosidase (EC 3.2.1.23), encoded by WP_016470920.1.
- ATP + D-Galactose <=> ADP + Alpha-D-Galactose 1-phosphate + H+ in the cytosol. Galactokinase (EC 2.7.1.6), encoded by WP_031175494.1.
- H2O + Lactose => D-Galactose + D-Glucose in the periplasm. B-galactosidase (EC 3.2.1.23), no gene assigned.
- H2O + L-Lactaldehyde + Nicotinamide adenine dinucleotide => 2 H+ + L-Lactate + Nicotinamide adenine dinucleotide - reduced in the cytosol. Lactaldehyde dehydrogenase (EC 1.2.1.22), encoded by exaC or NR995_RS22835 or NR995_RS14025 or WP_031176116.1.
- H+ + L-Lactaldehyde + Nicotinamide adenine dinucleotide - reduced <=> (S)-Propane-1,2-diol + Nicotinamide adenine dinucleotide in the cytosol. Lacaldehyde reductase (S-propane-1,2-diol forming) (EC 1.1.1.77), no gene assigned.
- D-Malate + Nicotinamide adenine dinucleotide => CO2 + Nicotinamide adenine dinucleotide - reduced + Pyruvate in the cytosol. Malate decarboxylating oxidoreductase (decarboxylating) (EC 1.1.1.83), encoded by WP_031176457.1.
- Succinyl-CoA => (S)-Methylmalonyl-CoA in the cytosol. Methylmalonyl-CoA mutase, encoded by WP_031026182.1.
- (R)-Methylmalonyl-CoA <=> (S)-Methylmalonyl-CoA in the cytosol. Methylmalonyl-CoA epimerase (EC 5.1.99.1), encoded by mce or WP_031175972.1.
- Succinyl-CoA => (R)-Methylmalonyl-CoA in the cytosol. Methylmalonyl-CoA mutase (EC 5.4.99.2), encoded by WP_031026182.1 or WP_031175115.1 or (NR995_RS04980 and scpA) or (icmB and icmA).
- 2-Phosphoglycolate + H2O => Glycolate + Phosphate in the cytosol. Phosphoglycolate phosphatase (EC 3.1.3.18), encoded by NR995_RS03940 or WP_016471739.1 or WP_031175637.1.
- Glycolate + Ubiquinone-8 => Glyoxylate + Ubiquinol-8 in the cytosol. Glycolate oxidase, encoded by WP_016467204.1.
- Glycolate + Menaquinone 8 => Glyoxylate + Menaquinol 8 in the cytosol. Glycolate oxidase, encoded by WP_016467204.1.
- 2-Demethylmenaquinone 8 + Glycolate => 2-Demethylmenaquinol 8 + Glyoxylate in the cytosol. Glycolate oxidase, encoded by WP_016467204.1.
- D-Mannose 1-phosphate <=> D-Mannose 6-phosphate in the cytosol. Phosphomannomutase (EC 5.4.2.8), encoded by NR995_RS19780 or glmM or WP_031175479.1 or WP_031176112.1.
- H2O + D-Mannose 6-phosphate => D-Mannose + Phosphate in the cytosol. Mannose 6-phosphate phosphatase, encoded by NR995_RS26105.
- 2-Oxoglutarate + O2 + Taurine => Aminoacetaldehyde + CO2 + H+ + Sulfite + Succinate in the cytosol. Taurine dioxygenase (EC 1.14.11.17), encoded by WP_078566055.1.
- UDPglucose <=> UDPgalactose in the cytosol. UDPglucose 4-epimerase (EC 5.1.3.2), encoded by WP_016469328.1 or NR995_RS02585 or WP_016472628.1 or NR995_RS13675.
- H2O + Uridine => D-Ribose + Uracil in the cytosol. Uridine hydrolase (EC 3.2.2.3), encoded by uriH.
- (S)-3-Methyl-2-oxopentanoate + Coenzyme A + Ferredoxin (oxidized form 4:2) <=> CO2 + H+ + 2-Methylbutanoyl-CoA + Ferredoxin (reduced form 4:2) in the cytosol. 3-methyl-2-oxopentanoate dehydrogenase (ferredoxin), no gene assigned.
- D-Xylose <=> D-Xylulose in the cytosol. Xylose isomerase (EC 5.3.1.5), encoded by WP_031176160.1.
- ATP + D-Xylulose => ADP + H+ + D-Xylulose 5-phosphate in the cytosol. Xylulokinase (EC 2.7.1.17), encoded by NR995_RS13370 or NR995_RS03620 or WP_031175679.1 or WP_031176159.1.